A KEGG organism pathway
Organism: Plautia stali symbiont (Prokaryotes > Bacteria > Enterobacteria > unclassified Enterobacteriaceae)
Derived from the reference map by orthology, which does not show that the pathway is active here.
Only part of this genome's gene assignments is listed here.

Genes
- E05_49340: exodeoxyribonuclease I [K01141; EC 3.1.11.1]
- E05_25450: DNA ligase (NAD+) [K01972; EC 6.5.1.2]
- E05_03140: DNA polymerase III subunit alpha [K02337; EC 2.7.7.7]
- E05_28690: DNA polymerase III subunit beta [K02338; EC 2.7.7.7]
- holC (E05_18750): DNA polymerase III subunit chi [K02339; EC 2.7.7.7]
- E05_07640: DNA polymerase III subunit delta [K02340; EC 2.7.7.7]
- E05_36730: DNA polymerase III subunit delta' [K02341; EC 2.7.7.7]
- E05_03660: DNA polymerase III subunit epsilon [K02342; EC 2.7.7.7]
- E05_48390: DNA polymerase III subunit gamma/tau [K02343; EC 2.7.7.7]
- E05_34930: DNA polymerase III subunit psi [K02344; EC 2.7.7.7]
- holE (E05_14860): DNA polymerase III subunit theta [K02345; EC 2.7.7.7]
- E05_45290: DNA mismatch repair protein MutS [K03555]
- E05_29770: DNA mismatch repair protein MutL [K03572]
- E05_46640: DNA mismatch repair protein MutH [K03573]
- E05_26580: exodeoxyribonuclease VII large subunit [K03601; EC 3.1.11.6]
- E05_49010: exodeoxyribonuclease VII small subunit [K03602; EC 3.1.11.6]
- E05_20540: ATP-dependent DNA helicase UvrD/PcrA/SRS2 [K03657; EC 5.6.2.4]
- E05_47070: single-stranded-DNA-specific exonuclease [K07462; EC 3.1.-.-]
- E05_14840: exodeoxyribonuclease X [K10857; EC 3.1.11.-]

Name of this pathway: Mismatch repair - Plautia stali symbiont
KEGG pathway psts03430
Class: Genetic Information Processing > Replication and repair
